Organism: Clostridium intestinale URNW. Proteins placed by automatic annotation (unreviewed entries).

Sub-pathway: propanoate from L-threonine
Step 1 of 4: threonine ammonia-lyase (EC 4.3.1.19). Genes: CINTURNW_0248 (U2NA48)
  L-threonine = 2-oxobutanoate + NH4(+) [RHEA:22108]

Pathway: L-threonine degradation via propanoate pathway (amino-acid degradation) in Clostridium intestinale URNW.
